Biotin biosynthesis in Acinetobacter calcoaceticus

Class: Cofactor biosynthesis. Proteins placed by automatic annotation (unreviewed entries).

Sub-pathway: 7,8-diaminononanoate from 8-amino-7-oxononanoate (SAM route)
Step 1 of 1: adenosylmethionine--8-amino-7-oxononanoate transaminase (EC 2.6.1.62). Genes: bioA (EC844_10630, A0A4V2R1D9)
  (8S)-8-amino-7-oxononanoate + S-adenosyl-L-methionine = S-adenosyl-4-methylsulfanyl-2-oxobutanoate + (7R,8S)-7,8-diammoniononanoate [RHEA:16861]

Sub-pathway: biotin from 7,8-diaminononanoate
Step 1 of 2: dethiobiotin synthase (EC 6.3.3.3). Genes: bioD (EC844_10627, A0A4R1XZZ8)
  (7R,8S)-7,8-diammoniononanoate + CO2 + ATP = (4R,5S)-dethiobiotin + ADP + phosphate + 3 H(+) [RHEA:15805]
  (7R,8S)-8-amino-7-(carboxyamino)nonanoate + ATP = (4R,5S)-dethiobiotin + ADP + phosphate + H(+) [RHEA:63684]
Step 2 of 2: biotin synthase (EC 2.8.1.6). Genes: bioB (EC844_10515, A0A4R1XYE2)
  (4R,5S)-dethiobiotin + (sulfur carrier)-SH + 2 reduced [2Fe-2S]-[ferredoxin] + 2 S-adenosyl-L-methionine = (sulfur carrier)-H + biotin + 2 5'-deoxyadenosine + 2 L-methionine + 2 oxidized [2Fe-2S]-[ferredoxin] [RHEA:22060]

Not placed at a step:
Member: malonyl-[acyl-carrier protein] O-methyltransferase (EC 2.1.1.197). Genes: bioC (EC844_10628, A0A4R1XVN3)
  malonyl-[ACP] + S-adenosyl-L-methionine = malonyl-[ACP] methyl ester + S-adenosyl-L-homocysteine [RHEA:17105]
